Pathway: Vancomycin resistance - Ectopseudomonas oleovorans
KEGG pathway ppse01502
Organism: Ectopseudomonas oleovorans (Prokaryotes > Bacteria > other Gammaproteobacteria > Ectopseudomonas)
Derived from the reference map by orthology, which does not show that the pathway is active here.
Class: Human Diseases > Drug resistance: antimicrobial

[Genes]
  BN5_3460: D-alanine-D-alanine ligase [K01921; EC 6.3.2.4]
  dadX (BN5_0166): alanine racemase [K01775; EC 5.1.1.1]
  alr (BN5_0540): alanine racemase [K01775; EC 5.1.1.1]
  BN5_3466: UDP-N-acetylmuramoyl-tripeptide-D-alanyl-D-alanine ligase [K01929; EC 6.3.2.10]
  mraY (BN5_3465): phospho-N-acetylmuramoyl-pentapeptide-transferase [K01000; EC 2.7.8.13]
  murG (BN5_3462): undecaprenyldiphospho-muramoylpentapeptide beta-N-acetylglucosaminyltransferase [K02563; EC 2.4.1.227]
